Aminobenzoate degradation in Virgibacillus ihumii
Subsystem of 2686091.3 (emmamglass/ProbioticsAndWomensHealth), a genome-scale metabolic model of Virgibacillus ihumii. It holds 10 reactions and 14 genes.
The model file names no subsystems; reactions are grouped by the subsystem or pathway that their identifiers have in BiGG, VMH, KEGG or MetaCyc, so a group may be only a fragment of its pathway.
Gene identifiers with a prefix, such as bsaf:BSL056_09820, appear to be sequence matches in KEGG and can belong to other species.

reaction | equation | compartment | EC | gene rule | PMID
rxn03870_c: Nitrile aminohydrolase | Cyanobenzene + 2 H2O ⇌ Benzoate + NH3 | cytosol | 3.5.5.1 | bsaf:BSL056_09820 | -
rxn07479_c: (S)-2-Hydroxy-2-Phenylacetate:Acceptor 2-Oxidoreductase | (S)-Mandelate + FMN ⇌ Benzoylformate + FMNH2 | cytosol | 1.1.99.31 | bhm:D558_0941 | -
rxn27618_c: 4-Nitrophenylphosphatase | 4-Nitrophenyl phosphate + H2O ⇌ Phosphate + PNP | cytosol | 3.1.3.1, 3.1.3.2, 3.1.3.41 | vil:CFK37_12240 | -
rxn02165_c: 4-nitrophenol,NADH:oxygen oxidoreductase (2-hydroxylating) | PNP + NADH + O2 + H+ ⇌ 4-Nitrocatechol + H2O + NAD | cytosol | 1.14.13.29 | mih:BJP65_03160 | -
rxn07541_c: rxn07541 | o-Nitrobenzoate + 2 NADPH + 2 H+ ⇌ o-Hydroxylaminobenzoate + H2O + 2 NADP | cytosol | 1.7.1.- | ag:BAF56676 | -
rxn03869_c: Acylamide aminohydrolase | Benzamide + H2O → NH3 + Benzoate | cytosol | 3.5.1.4 | lagg:B0E33_10030 or ocn:CUC15_03800 or vne:CFK40_20435 or fbt:D770_25305 | -
rxn03969_c: vanillin:NAD oxidoreductase | Vanillin + H2O + NAD ⇌ Vanillate + NADH + 2 H+ | cytosol | 1.2.1.67 | vim:GWK91_15350 or pstg:E8M01_18255 | -
rxn03586_c: vanillate:oxygen oxidoreductase (demethylating) | NADH + O2 + H+ + Vanillate → H2O + NAD + Formaldehyde + Protocatechuate | cytosol | 1.14.13.82 | lcp:LC55x_5412 | -
rxn01034_c: Benzoyl phosphate phosphohydrolase | Benzoyl phosphate + H2O → Phosphate + H+ + Benzoate | cytosol | 3.6.1.7 | lao:AOX59_04385 | -
rxn16138_c: 5-carboxyvanillate 5-carboxy-lyase (vanillate-forming) | 4-Hydroxy-5-methoxy-1,3-benzenedicarboxylate + H+ → CO2 + Vanillate | cytosol | - | ssy:SLG_07850 | -

Genes: mih:BJP65_03160, bsaf:BSL056_09820, bhm:D558_0941, vil:CFK37_12240, ag:BAF56676, lagg:B0E33_10030, ocn:CUC15_03800, vne:CFK40_20435, fbt:D770_25305, vim:GWK91_15350, pstg:E8M01_18255, lao:AOX59_04385, ssy:SLG_07850, lcp:LC55x_5412